# Phenylalanine, tyrosine and tryptophan biosynthesis - Caprimulgus europaeus (Eurasian nightjar)
KEGG pathway ceur00400
Organism: Caprimulgus europaeus (Eurasian nightjar)
Derived from the reference map by orthology, which does not show that the pathway is active here.
Only part of this genome's gene assignments is listed here.
Class: Metabolism > Amino acid metabolism

Reactions:
* Phenylpyruvate <=> L-Phenylalanine. L-Phenylalanine + 2-Oxoglutarate <=> Phenylpyruvate + L-Glutamate (R00694, EC 2.6.1.1, 2.6.1.5). Catalysed by tyrosine aminotransferase: TAT (306724651); aspartate aminotransferase, mitochondrial: LOC306724658 (306724658).
* 3-(4-Hydroxyphenyl)pyruvate <=> L-Tyrosine. L-Tyrosine + 2-Oxoglutarate <=> 3-(4-Hydroxyphenyl)pyruvate + L-Glutamate (R00734, EC 2.6.1.1, 2.6.1.5). Catalysed by tyrosine aminotransferase: TAT; aspartate aminotransferase, mitochondrial: LOC306724658.
